Organism: Chara braunii
Source: MapMan bin assignment (PLAZA 5.0)

FtsH12-FtsHi subcomplex (2):
CBR_g27953, CBR_g29689

Malate dehydrogenase component (1):
CBR_g11149

MapMan bin: Protein translocation > chloroplast > inner envelope TIC translocation system > AAA-ATPase motor complex
Identifier: 23.1.3.4
Parent bin: Protein translocation > chloroplast > inner envelope TIC translocation system
Child terms with annotated genes: Protein translocation > chloroplast > inner envelope TIC translocation system > AAA-ATPase motor complex > FtsH12-FtsHi subcomplex (2); Protein translocation > chloroplast > inner envelope TIC translocation system > AAA-ATPase motor complex > malate dehydrogenase component (1)
